Pathway: Bacterial secretion system - Aeromonas sanarellii
KEGG pathway asaa03070
Organism: Aeromonas sanarellii (Prokaryotes > Bacteria > other Gammaproteobacteria > Aeromonas)
Genes are placed on KEGG's reference pathway by orthology. The organism may not use every step.
Class: Environmental Information Processing > Membrane transport

Gram-negative bacteria secrete a wide range of proteins whose functions include biogenesis of organelles, such as pilli and flagella, nutrient acquisition, virulence, and efflux of drugs and other toxins. Six distinct secretion systems have been shown to mediate protein export through the inner and outer membranes of Gram-negative bacteria. These pathways are highly conserved throughout the Gram-negative bacterial species. In Gram-positive bacteria, secreted proteins are commonly translocated across the single membrane by the Sec pathway or the two-arginine (Tat) pathway.

## Genes
KXJ75_04350: TolC family protein [K12340]
tolC (KXJ75_21805): outer membrane channel protein TolC [K12340]
exeD (KXJ75_03135): GspD family T2SS secretin variant ExeD [K02453]
exeC (KXJ75_03130): GspC family type II secretion system variant ExeC [K02452]
exeF (KXJ75_03145): GspF family T2SS innner membrane protein variant ExeF [K02455]
exeG (KXJ75_03150): GspG family T2SS major pseudopilin variant ExeG [K02456]
exeH (KXJ75_03155): GspH family T2SS minor pseudopilin variant ExeH [K02457]
exeI (KXJ75_03160): GspI family T2SS minor pseudopilin variant ExeI [K02458]
exeJ (KXJ75_03165): GspJ family T2SS minor pseudopilin variant ExeJ [K02459]
exeK (KXJ75_03170): GspK family T2SS minor pseudopilin variant ExeK [K02460]
exeL (KXJ75_03175): GspL family type II secretion system protein ExeL [K02461]
exeM (KXJ75_03180): GspM family type II secretion system protein ExeM [K02462]
exeE (KXJ75_03140): GspE family T2SS ATPase variant ExeE [K02454; EC 7.4.2.8]
secD (KXJ75_09400): protein translocase subunit SecD [K03072]
secD (KXJ75_14090): protein translocase subunit SecD [K03072]
secF (KXJ75_09405): protein translocase subunit SecF [K03074]
secF (KXJ75_14085): protein translocase subunit SecF [K03074]
secE (KXJ75_22775): preprotein translocase subunit SecE [K03073]
secG (KXJ75_05545): preprotein translocase subunit SecG [K03075]
secY (KXJ75_01440): preprotein translocase subunit SecY [K03076]
yajC (KXJ75_14095): preprotein translocase subunit YajC [K03210]
yidC (KXJ75_24770): membrane protein insertase YidC [K03217]
secA (KXJ75_02565): preprotein translocase subunit SecA [K03070; EC 7.4.2.8]
ftsY (KXJ75_01660): signal recognition particle-docking protein FtsY [K03110]
secB (KXJ75_01275): protein-export chaperone SecB [K03071]
ffh (KXJ75_20915): signal recognition particle protein [K03106; EC 3.6.5.4]
tatA (KXJ75_01610): twin-arginine translocase TatA/TatE family subunit [K03116]
tatA (KXJ75_18905): twin-arginine translocase TatA/TatE family subunit [K03116]
tatA (KXJ75_24210): Sec-independent protein translocase subunit TatA [K03116]
tatB (KXJ75_24205): Sec-independent protein translocase protein TatB [K03117]
tatC (KXJ75_24200): twin-arginine translocase subunit TatC [K03118]
hcp1 (KXJ75_18435): type VI secretion system effector Hcp1 [K11903]
KXJ75_18140: conjugal transfer protein TraG
